AMP biosynthesis via de novo pathway in Floccifex porci

Class: Purine metabolism. Proteins placed by automatic annotation (unreviewed entries).

Sub-pathway: AMP from IMP
Step 1 of 2: adenylosuccinate synthase (EC 6.3.4.4). Genes: purA (FYJ50_05155, A0A7X2T475)
  IMP + L-aspartate + GTP = N(6)-(1,2-dicarboxyethyl)-AMP + GDP + phosphate + 2 H(+) [RHEA:15753]
Step 2 of 2: adenylosuccinate lyase (EC 4.3.2.2). Genes: purB (FYJ50_08420, A0A7X2N440)
  N(6)-(1,2-dicarboxyethyl)-AMP = fumarate + AMP [RHEA:16853]
  (2S)-2-[5-amino-1-(5-phospho-beta-D-ribosyl)imidazole-4-carboxamido]succinate = 5-amino-1-(5-phospho-beta-D-ribosyl)imidazole-4-carboxamide + fumarate [RHEA:23920]
